# Biosynthesis of unsaturated fatty acids - Austwickia sp. Fred_18-Q3-R57-64_BATAC.85v2
KEGG pathway aus01040
Organism: Austwickia sp. Fred_18-Q3-R57-64_BATAC.85v2 (Prokaryotes > Bacteria > Actinomycetota > Austwickia)
Genes are placed on KEGG's reference pathway by orthology. The organism may not use every step.
Class: Metabolism > Lipid metabolism

Reactions
Palmitoyl-CoA => Hexadecanoic acid. Palmitoyl-CoA + H2O <=> CoA + Hexadecanoic acid (R01274, EC 3.1.2.2, 3.1.2.20, 3.1.2.-). Catalysed by acyl-CoA thioesterase I: IPK37_01935; acyl-CoA thioesterase II: IPK37_15345.
Links Stearoyl-CoA and Oleoyl-CoA. Stearoyl-CoA + NADPH + H+ + Oxygen <=> Oleoyl-CoA + NADP+ + 2 H2O (R12048, EC 1.14.19.-). Catalysed by NADPH-dependent stearoyl-CoA 9-desaturase: IPK37_05205; stearoyl-CoA 9-desaturase NADPH oxidoreductase: IPK37_05210.
